Dimethylallyl diphosphate biosynthesis in Allofrancisella guangzhouensis

Class: Isoprenoid biosynthesis. Proteins placed by automatic annotation (unreviewed entries).

Sub-pathway: dimethylallyl diphosphate from (2E)-4-hydroxy-3-methylbutenyl diphosphate
Step 1 of 1: 4-hydroxy-3-methylbut-2-enyl diphosphate reductase (EC 1.17.7.4). Genes: ispH (SD28_00225, A0A0A8E3K9)
  dimethylallyl diphosphate + 2 oxidized [2Fe-2S]-[ferredoxin] + H2O = (2E)-4-hydroxy-3-methylbut-2-enyl diphosphate + 2 reduced [2Fe-2S]-[ferredoxin] + 2 H(+) [RHEA:24825]
  isopentenyl diphosphate + 2 oxidized [2Fe-2S]-[ferredoxin] + H2O = (2E)-4-hydroxy-3-methylbut-2-enyl diphosphate + 2 reduced [2Fe-2S]-[ferredoxin] + 2 H(+) [RHEA:24488]
